One subsystem of EMBL GEMs Sphingobium baderi DE 13, a genome-scale metabolic model of Sphingobium baderi DE 13: 22 reactions and 21 genes.
The model file names no subsystems; reactions are grouped by the subsystem or pathway that their identifiers have in BiGG, VMH, KEGG or MetaCyc, so a group may be only a fragment of its pathway.

1. Adenylosuccinate synthase, EC 6.3.4.4
   L-Aspartate + GTP + IMP -> N6-(1,2-Dicarboxyethyl)-AMP + GDP + 2 H+ + Phosphate  (cytosol)
   Genes: WP_062062844.1

2. Adenylsuccinate lyase, EC 4.3.2.2
   N6-(1,2-Dicarboxyethyl)-AMP <-> AMP + Fumarate  (cytosol)
   Genes: WP_062066753.1

3. Adenylosuccinate lyase, EC 4.3.2.2
   (S)-2-[5-Amino-1-(5-phospho-D-ribosyl)imidazole-4-carboxamido]succinate <-> 5-Amino-1-(5-Phospho-D-ribosyl)imidazole-4-carboxamide + Fumarate  (cytosol)
   Genes: WP_062066753.1

4. Phosphoribosylaminoimidazolecarboxamide formyltransferase, EC 2.1.2.3
   10-Formyltetrahydrofolate + 5-Amino-1-(5-Phospho-D-ribosyl)imidazole-4-carboxamide <-> 5-Formamido-1-(5-phospho-D-ribosyl)imidazole-4-carboxamide + 5,6,7,8-Tetrahydrofolate  (cytosol)
   Genes: WP_062061837.1

5. IMP cyclohydrolase, EC 3.5.4.10
   H2O + IMP <-> 5-Formamido-1-(5-phospho-D-ribosyl)imidazole-4-carboxamide  (cytosol)
   Genes: WP_062061837.1

6. Phosphoribosylglycinamide formyltransferase, EC 2.1.2.2
   10-Formyltetrahydrofolate + N1-(5-Phospho-D-ribosyl)glycinamide <-> N2-Formyl-N1-(5-phospho-D-ribosyl)glycinamide + H+ + 5,6,7,8-Tetrahydrofolate  (cytosol)
   Genes: WP_062068083.1 or WP_062068691.1

7. Phosphoribosylformylglycinamidine synthase, EC 6.3.5.3
   ATP + N2-Formyl-N1-(5-phospho-D-ribosyl)glycinamide + L-Glutamine + H2O -> ADP + 2-(Formamido)-N1-(5-phospho-D-ribosyl)acetamidine + L-Glutamate + H+ + Phosphate  (cytosol)
   Genes: WP_062063972.1

8. Phosphoribosylaminoimidazole synthase, EC 6.3.3.1
   ATP + 2-(Formamido)-N1-(5-phospho-D-ribosyl)acetamidine -> ADP + 5-amino-1-(5-phospho-D-ribosyl)imidazole + 2 H+ + Phosphate  (cytosol)
   Genes: WP_062068082.1

9. Aspartate carbamoyltransferase, EC 2.1.3.2
   L-Aspartate + Carbamoyl phosphate -> N-Carbamoyl-L-aspartate + H+ + Phosphate  (cytosol)
   Genes: WP_062064256.1

10. Dihydroorotase, EC 3.5.2.3
   (S)-Dihydroorotate + H2O <-> N-Carbamoyl-L-aspartate + H+  (cytosol)
   Genes: WP_062063196.1 or WP_062068624.1

11. CTP synthase (glutamine), EC 6.3.4.2
   ATP + L-Glutamine + H2O + UTP -> ADP + CTP + L-Glutamate + 2 H+ + Phosphate  (cytosol)
   Genes: WP_062064114.1

12. Dihydoorotic acid dehydrogenase (quinone8)
   (S)-Dihydroorotate + Ubiquinone-8 -> Orotate + Ubiquinol-8  (cytosol)
   Genes: WP_062068389.1

13. Orotate phosphoribosyltransferase, EC 2.4.2.10
   Orotidine 5'-phosphate + Diphosphate <-> Orotate + 5-Phospho-alpha-D-ribose 1-diphosphate  (cytosol)
   Genes: WP_062063171.1

14. Glutamine phosphoribosyldiphosphate amidotransferase, EC 2.4.2.14
   L-Glutamine + H2O + 5-Phospho-alpha-D-ribose 1-diphosphate -> L-Glutamate + Diphosphate + 5-Phospho-beta-D-ribosylamine  (cytosol)
   Genes: WP_062065262.1

15. Phosphoribosylglycinamide synthase, EC 6.3.4.13
   ATP + Glycine + 5-Phospho-beta-D-ribosylamine <-> ADP + N1-(5-Phospho-D-ribosyl)glycinamide + H+ + Phosphate  (cytosol)
   Genes: WP_062068345.1

16. GAR transformylase-T, EC 2.1.2.-
   ATP + Formate + N1-(5-Phospho-D-ribosyl)glycinamide -> ADP + N2-Formyl-N1-(5-phospho-D-ribosyl)glycinamide + H+ + Phosphate  (cytosol)
   Genes: WP_062068691.1

17. Dihydroorotic acid (menaquinone-8)
   (S)-Dihydroorotate + Menaquinone 8 -> Menaquinol 8 + Orotate  (cytosol)
   Genes: WP_062068389.1

18. IMP dehydrogenase, EC 1.1.1.205
   H2O + IMP + NAD+ -> H+ + NADH + Xanthosine 5'-phosphate  (cytosol)
   Genes: WP_062062420.1 or WP_062067917.1

19. GMP synthase, EC 6.3.5.2
   ATP + Ammonium + Xanthosine 5'-phosphate -> AMP + GMP + 2 H+ + Diphosphate  (cytosol)
   Genes: WP_062064590.1 or WP_062068194.1

20. GMP synthase, EC 6.3.5.2
   ATP + L-Glutamine + H2O + Xanthosine 5'-phosphate -> AMP + L-Glutamate + GMP + 2 H+ + Diphosphate  (cytosol)
   Genes: WP_062064590.1 or WP_062068194.1

21. Orotidine-5'-phosphate decarboxylase, EC 4.1.1.23
   H+ + Orotidine 5'-phosphate -> CO2 + UMP  (cytosol)
   Genes: WP_062066765.1

22. Phosphoribosylaminoimidazolesuccinocarboxamide synthase, EC 6.3.2.6
   5-amino-1-(5-phospho-D-ribosyl)imidazole-4-carboxylate + L-Aspartate + ATP -> (S)-2-[5-Amino-1-(5-phospho-D-ribosyl)imidazole-4-carboxamido]succinate + ADP + H+ + Phosphate  (cytosol)
   Genes: WP_062065946.1

Subsystem: Purine and Pyrimidine Biosynthesis